MapMan bin: Lipid metabolism > lipid trafficking > acyl-CoA-binding protein activities > acyl-CoA-binding protein (ACBP6)
Species: Spirodela polyrhiza
Database: MapMan bin assignment (MapMan store resource 545)
Identifier: 5.7.1.3
Parent bin: Lipid metabolism > lipid trafficking > acyl-CoA-binding protein activities

Genes assigned to this bin (1):
- spipo11g0008200
